Organism: Xylaria grammica. Proteins placed by automatic annotation (unreviewed entries).

Sub-pathway: (S)-3-hydroxy-3-methylglutaryl-CoA from 3-isovaleryl-CoA
Step 2 of 3: methylcrotonoyl-CoA carboxylase (EC 6.4.1.4). Genes: EKO27_g11545 (A0A439CN17)
  3-methylbut-2-enoyl-CoA + hydrogencarbonate + ATP = 3-methyl-(2E)-glutaconyl-CoA + ADP + phosphate + H(+) [RHEA:13589]

Not placed at a step:
Member: propionyl-CoA carboxylase (EC 6.4.1.3). Genes: EKO27_g9012 (A0A439CV86)
  propanoyl-CoA + hydrogencarbonate + ATP = (S)-methylmalonyl-CoA + ADP + phosphate + H(+) [RHEA:23720]
  butanoyl-CoA + hydrogencarbonate + ATP = (2S)-ethylmalonyl-CoA + ADP + phosphate + H(+) [RHEA:59520]

Pathway: L-leucine degradation (amino-acid degradation) in Xylaria grammica.
